# Nitrogen metabolism - Propioniciclava sp. MC1595
KEGG pathway brt00910
Organism: Propioniciclava sp. MC1595 (Prokaryotes > Bacteria > Actinomycetota > Propioniciclava)
The steps and any description are KEGG's general ones. This genome's genes are matched to them by orthology.
Class: Metabolism > Energy metabolism

The biological process of the nitrogen cycle is a complex interplay among different microorganisms catalyzing different reactions, where nitrogen is found in various oxidation states ranging from +5 in nitrate to -3 in ammonia. The core nitrogen cycle involves four reduction pathways and two oxidation pathways. Nitrogen fixation is the process of reducing atmospheric molecular nitrogen to ammonia, a biologically useful reduced form incorporated into amino acids and other vital compounds. The ability of fixing atmospheric nitrogen by the nitrogenase enzyme complex is present in restricted prokaryotes (diazotrophs). The other reduction pathways are assimilatory nitrate reduction and dissimilatory nitrate reduction both for conversion to ammonia, and denitrification. Denitrification is a respiration in which nitrate or nitrite is reduced as a terminal electron acceptor under low oxygen or anoxic conditions, producing gaseous nitrogen compounds (N2, NO and N2O) to the atmosphere. The two oxidation pathways are nitrification and anaerobic ammonium oxidation (anammox). Nitrification is the oxidation of ammonia (NH3) with oxygen into nitrite followed by the oxidation of nitrite into nitrate. The first step is performed by ammonia-oxidizing microorganisms (e.g., Nitrosomonas and Nitrosococcus) and the second step by nitrite-oxidizing microorganisms (e.g., Nitrobacter). Anammox is a biochemical process of oxidizing ammonium (NH4+) into dinitrogen gas (N2) using nitrite as an electron acceptor. It occurs in the anammoxosome, a membrane bound compartment inside the cytoplasm, of anammox bacteria (e.g., Planctomycetes).

## Dissimilatory nitrate reduction, nitrate => ammonia (module M00530, complete in this genome)
(1) Nitrate => Nitrite. Nitrite + Acceptor + H2O <=> Nitrate + Reduced acceptor (R00798, EC 1.7.99.-). Catalysed by nitrate reductase / nitrite oxidoreductase, alpha subunit: J4N02_05270; nitrate reductase / nitrite oxidoreductase, beta subunit: narH (J4N02_05265); nitrate reductase gamma subunit: narI (J4N02_05255). Alternatively: Nitrate + Hydroquinone <=> Nitrite + Quinone + H2O (R09497, EC 1.7.5.1). Catalysed by nitrate reductase / nitrite oxidoreductase, alpha subunit: J4N02_05270; nitrate reductase / nitrite oxidoreductase, beta subunit: narH; nitrate reductase gamma subunit: narI.
(2) Nitrite => Ammonia. Ammonia + 2 H2O + 6 Ferricytochrome c <=> Nitrite + 6 Ferrocytochrome c + 6 H+ (R05712, EC 1.7.2.2). Catalysed by nitrite reductase (cytochrome c-552): J4N02_15530; cytochrome c nitrite reductase small subunit: nrfH (J4N02_15525).

## Denitrification, nitrate => nitrogen (module M00529, partly present)
(1) Nitrate <=> Nitrite. Reaction R00798 (J4N02_05270, narH, narI), as in step 1 of module M00530.
(2) Nitrite => Nitric oxide. Nitric oxide + H2O + Ferricytochrome c <=> Nitrite + Ferrocytochrome c + H+ (R00783, EC 1.7.2.1). Catalysed by nitrite reductase (NO-forming): J4N02_04440. Alternatively: Nitric oxide + H2O + Oxidized azurin <=> Nitrite + Reduced azurin + H+ (R00785, EC 1.7.2.1). Catalysed by nitrite reductase (NO-forming): J4N02_04440.
(3) Nitric oxide => Nitrous oxide. Reaction R00294. No gene is listed for this step.
(4) Nitrous oxide => Nitrogen. Reaction R02804. No gene is listed for this step.

## Further reactions
  Ammonia => L-Glutamine. ATP + L-Glutamate + Ammonia <=> ADP + Orthophosphate + L-Glutamine (R00253, EC 6.3.1.2). Catalysed by glutamine synthetase: J4N02_05075, glnA (J4N02_05140).
  L-Glutamate <=> Ammonia. L-Glutamate + NAD+ + H2O <=> 2-Oxoglutarate + Ammonia + NADH + H+ (R00243, EC 1.4.1.2). Catalysed by glutamate dehydrogenase: J4N02_09460.
  L-Glutamate <=> Ammonia. L-Glutamate + NADP+ + H2O <=> 2-Oxoglutarate + Ammonia + NADPH + H+ (R00248, EC 1.4.1.13, 1.4.1.4). Catalysed by glutamate dehydrogenase (NADP+): gdhA (J4N02_06615); glutamate synthase (NADPH) large chain: gltB (J4N02_08880); glutamate synthase (NADPH) small chain: J4N02_08875.
  L-Glutamine => L-Glutamate. 2 L-Glutamate + NADP+ <=> L-Glutamine + 2-Oxoglutarate + NADPH + H+ (R00114, EC 1.4.1.13). Catalysed by glutamate synthase (NADPH) large chain: gltB; glutamate synthase (NADPH) small chain: J4N02_08875.
  CO2 => HCO3-. HCO3- + H+ <=> CO2 + H2O (R10092, EC 4.2.1.1). Catalysed by carbonic anhydrase: J4N02_07770.
  2-Nitropropane => Nitrite. Ethylnitronate + Oxygen + Reduced FMN <=> Acetaldehyde + Nitrite + FMN + H2O (R00025, EC 1.13.12.16). Catalysed by nitronate monooxygenase: J4N02_00505, J4N02_02465.

## Other genes on the map
  J4N02_05280: NarK/NasA family nitrate transporter [K02575]
  J4N02_05285: NarK/NasA family nitrate transporter [K02575]

## Modules complete in this genome
  Dissimilatory nitrate reduction, nitrate => ammonia (M00530)
